Multi-process regulation > circadian clock system > evening element regulation > clock factor (REVEILLE)
Triticum turgidum, MapMan bin assignment (PLAZA 5.0)

Identifier: 27.1.6.2
Parent bin: Multi-process regulation > circadian clock system > evening element regulation

Genes assigned to this bin (6):
TRITD6Bv1G150850, TRITD7Bv1G198200, TRITD7Av1G249660, TRITD7Av1G003710, TRITD4Av1G258720, TRITD6Av1G165480
